Underwater shoot and internode elongation

Organism: Oryza meridionalis
Source: Plant Reactome R-OME-9030908; GO: response to water (GO:0009415)

Inferred computationally, by protein orthology, from the curated rice pathway; names of forms and residue numbers follow that pathway's proteins.

Parent pathway: Response to submergence

Steps (the source gives no order):

Step 1. Binding of SUB1A with SAB22
Equation: OMERI09G03030 + OMERI01G13430 → SUB1A TF:SAB2
Takes place in: nucleoplasm
Where:
  SUB1A TF:SAB2 = complex of OMERI09G03030, OMERI01G13430

Step 2. Binding of SUB1C with SAB2
Equation: OMERI01G13430 + OMERI09G03020 → SAB2:SUB1C
Takes place in: nucleoplasm
Where:
  SAB2:SUB1C = complex of OMERI01G13430, OMERI09G03020

Participating genes (3): OMERI01G13430, OMERI09G03020, OMERI09G03030